UMP biosynthesis via salvage pathway in Streptomyces spectabilis

Class: Pyrimidine metabolism. Proteins placed by automatic annotation (unreviewed entries).

Sub-pathway: UMP from uracil
Step 1 of 1: uracil phosphoribosyltransferase (EC 2.4.2.9). Genes: upp (FHS40_003137, A0A516R9T1)
  UMP + diphosphate = 5-phospho-alpha-D-ribose 1-diphosphate + uracil [RHEA:13017]
